superpathway of L-threonine biosynthesis

Organism: Vitis vinifera
Source: GrapeCyc enzyme list, placed on PMN pathways by enzyme name (computationally predicted pathway/genome database)

Reactions in order:
[L-aspartate biosynthesis]
1. oxaloacetate + L-glutamate <=> L-aspartate + 2-oxoglutarate (EC 2.6.1.1; ASPAMINOTRANS-RXN)
   enzyme: aspartate transaminase, encoded by Vitvi18g00362, Vitvi08g00824, Vitvi14g02697, Vitvi04g00328, Vitvi04g00537, Vitvi16g00853, Vitvi11g00318, Vitvi11g00848, Vitvi05g01181, Vitvi11g04052, Vitvi12g00158, Vitvi14g01323, Vitvi07g01783
[L-homoserine biosynthesis]
2. L-aspartate + ATP => L-aspartyl-4-phosphate + ADP (EC 2.7.2.4; ASPARTATEKIN-RXN)
   enzyme: aspartate kinase, encoded by Vitvi01g01758, Vitvi03g01695, Vitvi18g02321, Vitvi03g04071, Vitvi14g01472
3. L-aspartyl-4-phosphate + NADPH + H+ <=> L-aspartate 4-semialdehyde + phosphate + NADP+ (EC 1.2.1.11; ASPARTATE-SEMIALDEHYDE-DEHYDROGENASE-RXN)
   enzyme: aspartate-semialdehyde dehydrogenase, encoded by Vitvi01g00502
4. L-aspartate 4-semialdehyde + NAD(P)H + H+ => L-homoserine + NAD(P)+ (EC 1.1.1.3; HOMOSERDEHYDROG-RXN)
   enzyme: homoserine dehydrogenase, encoded by Vitvi18g02321, Vitvi06g01044
[L-threonine biosynthesis]
5. L-homoserine + ATP => H+ + O-phospho-L-homoserine + ADP (EC 2.7.1.39; HOMOSERKIN-RXN)
   enzyme: homoserine kinase, encoded by Vitvi08g00050, Vitvi11g01504
6. O-phospho-L-homoserine + H2O => phosphate + L-threonine (EC 4.2.3.1; THRESYN-RXN)
   enzyme: threonine synthase, encoded by Vitvi07g04291, Vitvi04g01914, Vitvi11g00130

Genes (25): Vitvi18g00362, Vitvi08g00824, Vitvi14g02697, Vitvi04g00328, Vitvi04g00537, Vitvi16g00853, Vitvi11g00318, Vitvi11g00848, Vitvi05g01181, Vitvi11g04052, Vitvi12g00158, Vitvi14g01323, Vitvi07g01783, Vitvi01g01758, Vitvi03g01695, Vitvi18g02321, Vitvi03g04071, Vitvi14g01472, Vitvi01g00502, Vitvi06g01044, Vitvi08g00050, Vitvi11g01504, Vitvi07g04291, Vitvi04g01914, Vitvi11g00130

Identifier: THRESYN-PWY
Pathway class: L-threonine Biosynthesis
Sub-pathways: L-aspartate biosynthesis; L-threonine biosynthesis; L-homoserine biosynthesis
Evidence in the reference record: computational

Summary (from the reference record of this pathway):
In AraCyc: The gene(s) encoding for the enzymes involved in threonine biosynthesis in Arabidopsis thaliana and other plants have been cloned followed by subsequent enzyme purification and identification of their functions [PMID 009501134] [PMID 9636674] [PMID 10429206]. The computational assignments of enzymes and genes to the pathway remain to be validated. In the meantime, more information on curated enzymes from other species can be obtained by clicking on the unification link for this pathway in MetaCyc (see below).
